A KEGG organism pathway
Organism: Crocosphaera subtropica (Prokaryotes > Bacteria > Cyanobacteriota > Crocosphaera)
Projected from a reference pathway through KEGG orthologs, so not all of it need apply to this organism.

Reaction sequence 1 (genes listed for only part of it):
(1) 5-Phospho-alpha-D-ribose 1-diphosphate <=> 1-(5-Phospho-D-ribosyl)-ATP. 1-(5-Phospho-D-ribosyl)-ATP + Diphosphate <=> ATP + 5-Phospho-alpha-D-ribose 1-diphosphate (R01071, EC 2.4.2.17). Catalysed by ATP phosphoribosyltransferase: hisG (cce_4249); ATP phosphoribosyltransferase regulatory subunit: hisS2 (cce_2783).
(2) 1-(5-Phospho-D-ribosyl)-ATP => Phosphoribosyl-AMP. 1-(5-Phospho-D-ribosyl)-ATP + H2O <=> Phosphoribosyl-AMP + Diphosphate (R04035, EC 3.6.1.31). Catalysed by phosphoribosyl-AMP cyclohydrolase / phosphoribosyl-ATP pyrophosphohydrolase: hisIE (cce_0030).
(3) Phosphoribosyl-AMP => 5-(5-Phospho-D-ribosylaminoformimino)-1-(5-phosphoribosyl)-imidazole-4-carboxamide. Phosphoribosyl-AMP + H2O <=> 5-(5-Phospho-D-ribosylaminoformimino)-1-(5-phosphoribosyl)-imidazole-4-carboxamide (R04037, EC 3.5.4.19). Catalysed by phosphoribosyl-AMP cyclohydrolase: cce_4845; phosphoribosyl-AMP cyclohydrolase / phosphoribosyl-ATP pyrophosphohydrolase: hisIE.
(4) 5-(5-Phospho-D-ribosylaminoformimino)-1-(5-phosphoribosyl)-imidazole-4-carboxamide <=> N-(5'-Phospho-D-1'-ribulosylformimino)-5-amino-1-(5''-phospho-D-ribosyl)-4-imidazolecarboxamide (R04640, EC 5.3.1.16). Catalysed by phosphoribosylformimino-5-aminoimidazole carboxamide ribotide isomerase: hisA (cce_4140).
(5) N-(5'-Phospho-D-1'-ribulosylformimino)-5-amino-1-(5''-phospho-D-ribosyl)-4-imidazolecarboxamide => D-erythro-1-(Imidazol-4-yl)glycerol 3-phosphate. N-(5'-Phospho-D-1'-ribulosylformimino)-5-amino-1-(5''-phospho-D-ribosyl)-4-imidazolecarboxamide + L-Glutamine <=> D-erythro-1-(Imidazol-4-yl)glycerol 3-phosphate + 1-(5'-Phosphoribosyl)-5-amino-4-imidazolecarboxamide + L-Glutamate (R04558, EC 4.3.2.10). Catalysed by imidazole glycerol-phosphate synthase subunit HisF: hisF (cce_0282); imidazole glycerol-phosphate synthase subunit HisH: hisH (cce_0309).
(6) D-erythro-1-(Imidazol-4-yl)glycerol 3-phosphate => 3-(Imidazol-4-yl)-2-oxopropyl phosphate. D-erythro-1-(Imidazol-4-yl)glycerol 3-phosphate <=> 3-(Imidazol-4-yl)-2-oxopropyl phosphate + H2O (R03457, EC 4.2.1.19). Catalysed by imidazoleglycerol-phosphate dehydratase: hisB (cce_3290).
(7) 3-(Imidazol-4-yl)-2-oxopropyl phosphate <=> L-Histidinol phosphate. L-Histidinol phosphate + 2-Oxoglutarate <=> 3-(Imidazol-4-yl)-2-oxopropyl phosphate + L-Glutamate (R03243, EC 2.6.1.9). Catalysed by histidinol-phosphate aminotransferase: hisC (cce_3292).
(8) L-Histidinol phosphate => L-Histidinol. Reaction R03013. No gene is listed for this step.
(9) L-Histidinol => L-Histidinal. L-Histidinol + NAD+ <=> L-Histidinal + NADH + H+ (R03012, EC 1.1.1.23). Catalysed by histidinol dehydrogenase: hisD1 (cce_2314), hisD2 (cce_4520).
(10) L-Histidinal => L-Histidine. L-Histidinal + H2O + NAD+ <=> L-Histidine + NADH + H+ (R01163, EC 1.1.1.23). Catalysed by histidinol dehydrogenase: hisD1, hisD2.

Further reactions:
- L-Histidine => Hercynine. L-Histidine + 3 S-Adenosyl-L-methionine + H+ <=> Hercynine + 3 S-Adenosyl-L-homocysteine (R01169, EC 2.1.1.44). Catalysed by L-histidine Nalpha-methyltransferase: cce_1042.
- Imidazole-4-acetaldehyde => Imidazole-4-acetate. Imidazole-4-acetaldehyde + NAD+ + H2O <=> Imidazole-4-acetate + NADH + H+ (R04065, EC 1.2.1.3). Catalysed by aldehyde dehydrogenase (NAD+): cce_2680, cce_3229.
- N-Formyl-L-aspartate => L-Aspartate. N-Formyl-L-aspartate + H2O <=> Formate + L-Aspartate (R00526, EC 3.5.1.15). Catalysed by aspartoacylase: aspA (cce_1772).

Name of this pathway: Histidine metabolism - Crocosphaera subtropica
KEGG pathway cyt00340
Class: Metabolism > Amino acid metabolism
